Streptomycin biosynthesis in Pseudactinobacillus ducreyi
Subsystem of 730.57 (emmamglass/PATHGENN), a genome-scale metabolic model of Pseudactinobacillus ducreyi. It holds 4 reactions and 4 genes.
The model file names no subsystems; reactions are grouped by the subsystem or pathway that their identifiers have in BiGG, VMH, KEGG or MetaCyc, so a group may be only a fragment of its pathway.
The model names genes by KEGG entries, such as hdu:HD_0688. These are probably homologs, not this organism's own genes.

- TTP + Glucose-1-phosphate ⇌ dTDPglucose + PPi in the cytosol. Dttp:Alpha-D-Glucose-1-Phosphate Thymidylyltransferase (EC 2.7.7.24), encoded by hdu:HD_0688.
- dTDPglucose → dTDP-4-oxo-6-deoxy-D-glucose + H2O in the cytosol. Dtdp-Glucose 4,6-Dehydratase (EC 4.2.1.46), encoded by hdu:HD_0687.
- Inositol 3-phosphate + H2O → Phosphate + L-Inositol in the cytosol. Myo-Inositol-1(Or 4)-Monophosphatase (EC 3.1.3.25), encoded by hdu:HD_0440.
- D-Glucose + ATP ⇌ ADP + H+ + D-glucose-6-phosphate in the cytosol. Hexokinase (EC 2.7.1.1, 2.7.1.2), encoded by mnr:ACZ75_24340.